A KEGG organism pathway
Organism: Tumebacillus avium (Prokaryotes > Bacteria > Bacilli > Tumebacillus)
The steps and any description are KEGG's general ones. This genome's genes are matched to them by orthology.

Reactions:
* Succinate semialdehyde => Succinate. Succinate semialdehyde + NAD+ + H2O <=> Succinate + NADH + H+ (R00713, EC 1.2.1.16). Catalysed by succinate-semialdehyde dehydrogenase / glutarate-semialdehyde dehydrogenase: gabD (CBW65_01165).
* Succinate semialdehyde => Succinate. Succinate semialdehyde + NADP+ + H2O <=> Succinate + NADPH + H+ (R00714, EC 1.2.1.16, 1.2.1.79). Catalysed by succinate-semialdehyde dehydrogenase / glutarate-semialdehyde dehydrogenase: gabD.
* L-Glutamate <=> Ammonia + 2-Oxoglutarate. L-Glutamate + NAD+ + H2O <=> 2-Oxoglutarate + Ammonia + NADH + H+ (R00243, EC 1.4.1.2). Catalysed by glutamate dehydrogenase: CBW65_20195.
* L-Glutamate => L-Glutamine. ATP + L-Glutamate + Ammonia <=> ADP + Orthophosphate + L-Glutamine (R00253, EC 6.3.1.2). Catalysed by glutamine synthetase: CBW65_19355.
* L-Glutamine => Ammonia + L-Glutamate. L-Glutamine + H2O <=> L-Glutamate + Ammonia (R00256, EC 3.5.1.2, 6.3.5.5). Catalysed by carbamoyl-phosphate synthase large subunit: CBW65_10480, CBW65_04550, CBW65_16260; carbamoyl-phosphate synthase small subunit: CBW65_10475, CBW65_16255; phosphoribosylformylglycinamidine synthase subunit PurQ / glutaminase: CBW65_09070.
* L-Glutamine => Carbamoyl phosphate. 2 ATP + L-Glutamine + HCO3- + H2O <=> 2 ADP + Orthophosphate + L-Glutamate + Carbamoyl phosphate (R00575, EC 6.3.5.5). Catalysed by carbamoyl-phosphate synthase large subunit: CBW65_10480, CBW65_04550, CBW65_16260; carbamoyl-phosphate synthase small subunit: CBW65_10475, CBW65_16255.
* 2-Oxoglutaramate => 2-Oxoglutarate. 2-Oxoglutaramate + H2O <=> 2-Oxoglutarate + Ammonia (R00269, EC 3.5.1.3). Catalysed by omega-amidase: CBW65_22635.
* L-Glutamine => D-Glucosamine 6-phosphate. L-Glutamine + D-Fructose 6-phosphate <=> L-Glutamate + D-Glucosamine 6-phosphate (R00768, EC 2.6.1.16). Catalysed by glutamine---fructose-6-phosphate transaminase (isomerizing): CBW65_04435.
* L-Glutamine => 5-Phosphoribosylamine. 5-Phosphoribosylamine + Diphosphate + L-Glutamate <=> L-Glutamine + 5-Phospho-alpha-D-ribose 1-diphosphate + H2O (R01072, EC 2.4.2.14). Catalysed by amidophosphoribosyltransferase: CBW65_09080.
* (S)-1-Pyrroline-5-carboxylate <=> L-Glutamate. (S)-1-Pyrroline-5-carboxylate + NAD+ + 2 H2O <=> L-Glutamate + NADH + H+ (R00707, EC 1.2.1.88). Catalysed by 1-pyrroline-5-carboxylate dehydrogenase: CBW65_22655.
* (S)-1-Pyrroline-5-carboxylate <=> L-Glutamate. (S)-1-Pyrroline-5-carboxylate + NADP+ + 2 H2O <=> L-Glutamate + NADPH + H+ (R00708, EC 1.2.1.88). Catalysed by 1-pyrroline-5-carboxylate dehydrogenase: CBW65_22655.
* Pyruvate => L-Alanine. L-Alanine + NAD+ + H2O <=> Pyruvate + Ammonia + NADH + H+ (R00396, EC 1.4.1.1). Catalysed by alanine dehydrogenase: CBW65_21060.
* 2-Oxosuccinamate => Oxaloacetate. 2-Oxosuccinamate + H2O <=> Oxaloacetate + Ammonia (R00348, EC 3.5.1.3). Catalysed by omega-amidase: CBW65_22635.
* L-Aspartate <=> Oxaloacetate. L-Aspartate + 2-Oxoglutarate <=> Oxaloacetate + L-Glutamate (R00355, EC 2.6.1.1). Catalysed by aspartate aminotransferase: CBW65_05760.
* L-Aspartate => Oxaloacetate. L-Aspartate + H2O + Oxygen <=> Oxaloacetate + Ammonia + Hydrogen peroxide (R00357, EC 1.4.3.16). Catalysed by L-aspartate oxidase: CBW65_05420.
* L-Asparagine => L-Aspartate. L-Asparagine + H2O <=> L-Aspartate + Ammonia (R00485, EC 3.5.1.1). Catalysed by L-asparaginase: CBW65_20190.
* L-Aspartate => Fumarate. L-Aspartate <=> Fumarate + Ammonia (R00490, EC 4.3.1.1). Catalysed by aspartate ammonia-lyase: CBW65_21595.
* L-Aspartate <=> D-Aspartate (R00491, EC 5.1.1.13). Catalysed by aspartate racemase: CBW65_23520.
* L-Aspartate <=> L-Asparagine. ATP + L-Aspartate + L-Glutamine + H2O <=> AMP + Diphosphate + L-Asparagine + L-Glutamate (R00578, EC 6.3.5.4). Catalysed by asparagine synthase (glutamine-hydrolysing): CBW65_14380, CBW65_21420.
* L-Aspartate => N6-(1,2-Dicarboxyethyl)-AMP. GTP + IMP + L-Aspartate <=> GDP + Orthophosphate + N6-(1,2-Dicarboxyethyl)-AMP (R01135, EC 6.3.4.4). Catalysed by adenylosuccinate synthase: CBW65_06695.
* N6-(1,2-Dicarboxyethyl)-AMP => Fumarate. N6-(1,2-Dicarboxyethyl)-AMP <=> Fumarate + AMP (R01083, EC 4.3.2.2). Catalysed by adenylosuccinate lyase: CBW65_09055.
* L-Aspartate => N-Carbamoyl-L-aspartate. Carbamoyl phosphate + L-Aspartate <=> Orthophosphate + N-Carbamoyl-L-aspartate (R01397, EC 2.1.3.2). Catalysed by aspartate carbamoyltransferase catalytic subunit: CBW65_16245.
* L-Aspartate => N-(L-Arginino)succinate. ATP + L-Citrulline + L-Aspartate <=> AMP + Diphosphate + N-(L-Arginino)succinate (R01954, EC 6.3.4.5). Catalysed by argininosuccinate synthase: CBW65_10490.
* N-(L-Arginino)succinate => Fumarate. N-(L-Arginino)succinate <=> Fumarate + L-Arginine (R01086, EC 4.3.2.1). Catalysed by argininosuccinate lyase: CBW65_03380, CBW65_10495.

Name of this pathway: Alanine, aspartate and glutamate metabolism - Tumebacillus avium
KEGG pathway tum00250
Class: Metabolism > Amino acid metabolism
